Organism: Rattus norvegicus (translated from human by orthology)

Regulation collected from pathway and interaction resources:
1. Hand2 (Heart- and neural crest derivatives-expressed protein 2) induces transcription of [this gene product] [GOA; PMID 24161931]
2. Phosphorylation at Thr62 by Mapk8 [PhosphoSite]
3. Binding partners, no direction known: Actb [HINT, HPRD; PMID 11983702, 33961781]; Actc1 [HINT, HPRD; PMID 11983702, 33961781]

Target: Abra
Identifier: Q8K4K7
Protein name: Actin-binding Rho-activating protein